CTP biosynthesis via de novo pathway in Oxobacter pfennigii

Class: Pyrimidine metabolism. Proteins placed by automatic annotation (unreviewed entries).

Sub-pathway: UDP from UMP (UMPK route)
Step 1 of 1: UMP kinase (EC 2.7.4.22). Genes: pyrH (OXPF_20810, A0A0P8W767)
  UMP + ATP = UDP + ADP [RHEA:24400]

Sub-pathway: CTP from UDP
Step 2 of 2: CTP synthase (glutamine hydrolyzing) (EC 6.3.4.2). Genes: pyrG (OXPF_16830, A0A0N8NTE4)
  UTP + L-glutamine + ATP + H2O = CTP + L-glutamate + ADP + phosphate + 2 H(+) [RHEA:26426]
  UTP + NH4(+) + ATP = CTP + ADP + phosphate + 2 H(+) [RHEA:16597]
  L-glutamine + H2O = L-glutamate + NH4(+) [RHEA:15889]
